EIF5A hypusination in Quercus lobata

Class: Protein modification. Proteins placed by automatic annotation (unreviewed entries).

Member: deoxyhypusine monooxygenase (EC 1.14.99.29). Genes: LOC115962154 (A0A7N2MKL1)
  [eIF5A protein]-deoxyhypusine + AH2 + O2 = [eIF5A protein]-hypusine + A + H2O [RHEA:14101]
